Organism: Phyllostachys edulis
Source: MapMan bin assignment (PLAZA 5.0)

Genes assigned to this bin (10):
PH02Gene00179, PH02Gene03538, PH02Gene10950, PH02Gene15902, PH02Gene16632, PH02Gene26474, PH02Gene33582, PH02Gene34197, PH02Gene45086, PH02Gene47065

MapMan bin: Cell cycle organisation > DNA replication > telomere replication > telomeric dsDNA-binding protein
Identifier: 13.2.5.3
Parent bin: Cell cycle organisation > DNA replication > telomere replication
